D-glucarate degradation in Pseudoduganella armeniaca

Class: Carbohydrate acid metabolism. Proteins placed by automatic annotation (unreviewed entries).

Sub-pathway: 2,5-dioxopentanoate from D-glucarate
Step 1 of 2: glucarate dehydratase (EC 4.2.1.40). Genes: gudD (C9I28_14385, A0A2R4CAS2)
  D-glucarate = 5-dehydro-4-deoxy-D-glucarate + H2O [RHEA:14573]
Step 2 of 2: 5-dehydro-4-deoxyglucarate dehydratase (EC 4.2.1.41). Genes: kdgD (C9I28_04725, A0A2R4C6A6)
  5-dehydro-4-deoxy-D-glucarate + H(+) = 2,5-dioxopentanoate + CO2 + H2O [RHEA:24608]
